MapMan bin: RNA biosynthesis > RNA polymerase I-dependent transcription > TFIf basal transcription factor heterodimer > large subunit
Species: Hordeum vulgare
Database: MapMan bin assignment (PLAZA 5.0)
Identifier: 15.2.5.2
Parent bin: RNA biosynthesis > RNA polymerase I-dependent transcription > TFIf basal transcription factor heterodimer

Genes assigned to this bin (1):
- Horvu_MOREX_4H01G208800
